Organism: Psychrobacter arcticus 273-4, genome GCF_000012305.1 (Gammaproteobacteria); 21 of 21 orthologous groups of one pathway present.

- RpsA, Ribosomal protein S1 (COG0539): PSYC_RS07745 (WP_011280759.1, 563 aa)
- RpsB, Ribosomal protein S2 (COG0052): PSYC_RS01810 (WP_011279657.1, 264 aa)
- RpsC, Ribosomal protein S3 (COG0092): PSYC_RS02590 (WP_011279792.1, 242 aa)
- RpsD, Ribosomal protein S4 or related protein (COG0522): PSYC_RS02680 (WP_011279807.1, 213 aa)
- RpsE, Ribosomal protein S5 (COG0098): PSYC_RS02645 (WP_010196711.1, 171 aa)
- RpsF, Ribosomal protein S6 (COG0360): PSYC_RS06930 (WP_011280609.1, 132 aa)
- RpsG, Ribosomal protein S7 (COG0049): PSYC_RS09815 (WP_011281153.1, 157 aa)
- RpsH, Ribosomal protein S8 (COG0096): PSYC_RS02630 (WP_011279799.1, 132 aa)
- RpsI, Ribosomal protein S9 (COG0103): PSYC_RS08115 (WP_011280831.1, 128 aa)
- RpsJ, Ribosomal protein S10 (COG0051): PSYC_RS02555 (WP_010196670.1, 103 aa)
- RpsK, Ribosomal protein S11 (COG0100): PSYC_RS02675 (WP_010196728.1, 129 aa)
- RpsL, Ribosomal protein S12 (COG0048): PSYC_RS09820 (WP_011281154.1, 124 aa)
- RpsM, Ribosomal protein S13 (COG0099): PSYC_RS02670 (WP_011279806.1, 118 aa)
- RpsN, Ribosomal protein S14 (COG0199): PSYC_RS02625 (WP_011279798.1, 101 aa)
- RpsO, Ribosomal protein S15P/S13E (COG0184): PSYC_RS00385 (WP_011279386.1, 88 aa)
- RpsP, Ribosomal protein S16 (COG0228): PSYC_RS10455 (WP_011281274.1, 89 aa)
- RpsQ, Ribosomal protein S17 (COG0186): PSYC_RS02605 (WP_011279795.1, 91 aa)
- RpsR, Ribosomal protein S18 (COG0238): PSYC_RS06935 (WP_010198808.1, 76 aa)
- RpsS, Ribosomal protein S19 (COG0185): PSYC_RS02580 (WP_011279791.1, 91 aa)
- RpsT, Ribosomal protein S20 (COG0268): PSYC_RS07710 (WP_011280753.1, 88 aa)
- RpsU, Ribosomal protein S21 (COG0828): PSYC_RS01090 (WP_010195908.1, 71 aa)

Pathway or system: Ribosome 30S subunit.
